One subsystem of Minicystis-rosea (paromita98/RECONSTRUCTION-OF-GENOME-SCALE-METABOLIC-MODEL), a genome-scale metabolic model of Minicystis rosea: 32 reactions and 6 genes.

- H+ + H2O + AMP => NH3 + IMP in the cytosol. AMP aminohydrolase (EC 3.5.4.17, 3.5.4.6), encoded by NZ_CP016211_1_10764926_10763943.
- H2O + IMP => Phosphate + Inosine in the cytosol. Inosine 5'-monophosphate phosphohydrolase (EC 3.1.3.5), no gene assigned.
- H2O + Inosine => D-Ribose + HYXN in the cytosol. Inosine ribohydrolase (EC 3.2.2.1), no gene assigned.
- H2O + Xanthosine <=> D-Ribose + XAN in the cytosol. Xanthosine ribohydrolase (EC 3.2.2.1), no gene assigned.
- H2O + Nebularine <=> D-Ribose + Purine in the cytosol. N-D-ribosylpurine ribohydrolase (EC 3.2.2.1), no gene assigned.
- H2O + Nebularine <=> Purine + beta-D-Ribofuranose in the cytosol. N-D-ribosylpurine ribohydrolase (EC 3.2.2.1), no gene assigned.
- H2O + Adenosine <=> Adenine + beta-D-Ribofuranose in the cytosol. Adenosine ribohydrolase (EC 3.2.2.1), no gene assigned.
- H2O + Guanosine <=> Guanine + beta-D-Ribofuranose in the cytosol. Guanosine ribohydrolase (EC 3.2.2.1), no gene assigned.
- H2O + Inosine <=> HYXN + beta-D-Ribofuranose in the cytosol. Inosine ribohydrolase (EC 3.2.2.1), no gene assigned.
- H2O + NAD + HYXN <=> H+ + NADH + XAN in the cytosol. hypoxanthine:NAD+ oxidoreductase (EC 1.17.1.4, 1.1.1.204), encoded by NZ_CP016211_1_11431997_11434216 or NZ_CP016211_1_12475762_12473582 or NZ_CP016211_1_14297554_14296148.
- H2O + NAD + XAN <=> H+ + NADH + Urate in the cytosol. xanthine:NAD+ oxidoreductase (EC 1.17.1.4, 1.1.1.204), encoded by NZ_CP016211_1_11431997_11434216 or NZ_CP016211_1_12475762_12473582.
- H2O + Xanthosine <=> XAN + beta-D-Ribofuranose in the cytosol. Xanthosine ribohydrolase (EC 3.2.2.1), no gene assigned.
- H2O + NAD + IMP <=> H+ + NADH + XMP in the cytosol. IMP:NAD+ oxidoreductase (EC 1.1.1.205, 1.2.1.14), encoded by NZ_CP016211_1_11302042_11303469 or NZ_CP016211_1_3160228_3158840.
- H2O + XMP => Phosphate + Xanthosine in the cytosol. Xanthosine 5'-phosphate phosphohydrolase (EC 3.1.3.5), no gene assigned.
- H2O + AMP => Phosphate + Adenosine in the cytosol. Adenosine 5'-monophosphate phosphohydrolase (EC 3.1.3.5), no gene assigned.
- H2O + Adenosine => Adenine + D-Ribose in the cytosol. Adenosine ribohydrolase (EC 3.2.2.1), no gene assigned.
- H2O + CMP => Phosphate + Cytidine in the cytosol. Cytidine-5'-monophosphate phosphohydrolase (EC 3.1.3.5), no gene assigned.
- H2O + UMP => Phosphate + Uridine in the cytosol. Uridine 5'-monophosphate phosphohydrolase (EC 3.1.3.5), no gene assigned.
- H2O + GMP => Phosphate + Guanosine in the cytosol. Guanosine 5'-monophosphate phosphohydrolase (EC 3.1.3.5), no gene assigned.
- H2O + Guanosine => D-Ribose + Guanine in the cytosol. Guanosine ribohydrolase (EC 3.2.2.1), no gene assigned.
- H2O + dTMP => Phosphate + Thymidine in the cytosol. Thymidylate 5'-phosphohydrolase (EC 3.1.3.5), no gene assigned.
- H2O + dCMP => Phosphate + Deoxycytidine in the cytosol. 2'-Deoxycytidine 5'-monophosphate phosphohydrolase (EC 3.1.3.5), no gene assigned.
- H2O + dGMP => Phosphate + Deoxyguanosine in the cytosol. 2'-Deoxyguanosine 5'-monophosphate phosphohydrolase (EC 3.1.3.5), no gene assigned.
- H2O + dAMP => Phosphate + Deoxyadenosine in the cytosol. 2'-Deoxyadenosine 5'-monophosphate phosphohydrolase (EC 3.1.3.5), no gene assigned.
- H2O + dUMP => Phosphate + Deoxyuridine in the cytosol. 2'-Deoxyuridine 5'-monophosphate phosphohydrolase (EC 3.1.3.5), no gene assigned.
- H2O + Nicotinamide ribonucleotide => Phosphate + N-Ribosylnicotinamide in the cytosol. Nicotinamide ribonucleotide phosphohydrolase (EC 3.1.3.5), no gene assigned.
- H2O + N-Ribosylnicotinamide => H+ + Nicotinamide + D-Ribose in the cytosol. N-Ribosylnicotinamide ribohydrolase (EC 3.2.2.1), no gene assigned.
- H2O + N-Ribosylnicotinamide => H+ + Nicotinamide + beta-D-Ribofuranose in the cytosol. N-ribosylnicotinamide ribohydrolase (EC 3.2.2.1), no gene assigned.
- H2O + Nicotinate ribonucleotide => Phosphate + Nicotinate D-ribonucleoside in the cytosol. Nicotinate D-ribonucleotide phosphohydrolase (EC 3.1.3.5), no gene assigned.
- H2O + 5'-Ribonucleotide => H+ + Phosphate + Ribonucleoside in the cytosol. 5'-ribonucleotide phosphohydrolase (EC 3.1.3.5), no gene assigned.
- H2O + dIMP => Phosphate + Deoxyinosine in the cytosol. 5'-nucleotidase (dIMP) (EC 3.1.3.5), no gene assigned.
- H2O + NAD + 6-Thioinosine 5'-monophosphate <=> H+ + NADH + 6-Thioxanthine 5'-monophosphate in the cytosol. 6-thioinosine 5'-monophosphate:NAD+ oxidoreductase (EC 1.1.1.205, 1.2.1.14), encoded by NZ_CP016211_1_11302042_11303469 or NZ_CP016211_1_3160228_3158840.

Genes: NZ_CP016211_1_10764926_10763943, NZ_CP016211_1_11302042_11303469, NZ_CP016211_1_3160228_3158840, NZ_CP016211_1_11431997_11434216, NZ_CP016211_1_12475762_12473582, NZ_CP016211_1_14297554_14296148

Subsystem: adenosine nucleotides degradation I